Biotin biosynthesis in Bacillus subtilis sub subtilis 168

Genome GCF_000009045.1 (Bacilli); 8 of 8 orthologous groups present.

- UbiE, Ubiquinone/menaquinone biosynthesis C-methylase UbiE/MenG (COG2226): BSU_03160 (NP_388198.2, 253 aa), BSU_04180 (NP_388299.1, 181 aa), BSU_19600 (NP_389841.1, 233 aa), BSU_22750 (NP_390156.1, 233 aa), BSU_25610 (NP_390439.1, 247 aa), BSU_27180 (NP_390596.1, 180 aa), BSU_39010 (NP_391780.1, 282 aa), BSU_39890 (NP_391868.1, 244 aa)
- CypX, Cytochrome P450 (COG2124; EC 1.14.14.46): BSU_02100 (NP_388092.1, 417 aa), BSU_07250 (NP_388606.1, 1061 aa), BSU_12210 (NP_389103.1, 396 aa), BSU_17230 (NP_389605.2, 405 aa), BSU_26740 (NP_390551.1, 410 aa), BSU_27160 (NP_390594.1, 1054 aa), BSU_30190 (NP_390897.1, 395 aa), BSU_35060 (NP_391386.1, 405 aa)
  a C2-C8-saturated long-chain fatty acyl-[ACP] + 2 reduced [flavodoxin] + 3 O2 = 6-carboxyhexanoyl-[ACP] + a fatty aldehyde + 2 oxidized [flavodoxin] + 3 H2O + 3 H(+)
- BioW, Pimeloyl-CoA synthetase (COG1424; EC 6.2.1.14): BSU_30240 (NP_390902.3, 258 aa)
  heptanedioate + ATP + CoA = 6-carboxyhexanoyl-CoA + AMP + diphosphate
- BioF, 7-keto-8-aminopelargonate synthetase (COG0156; EC 2.3.1.47): BSU_17000 (NP_389582.1, 392 aa), BSU_30220 (NP_390900.1, 389 aa)
  6-carboxyhexanoyl-[ACP] + L-alanine + H(+) = (8S)-8-amino-7-oxononanoate + holo-[ACP] + CO2
- BioA, Adenosylmethionine-8-amino-7-oxononanoate aminotransferase (COG0161; EC 2.6.1.62): BSU_09260 (NP_388807.2, 450 aa), BSU_19740 (NP_389855.1, 444 aa), BSU_30230 (NP_390901.1, 448 aa)
  (8S)-8-amino-7-oxononanoate + S-adenosyl-L-methionine = S-adenosyl-4-methylsulfanyl-2-oxobutanoate + (7R,8S)-7,8-diammoniononanoate
- BioD, Dethiobiotin synthetase (COG0132; EC 6.3.3.3): BSU_30210 (NP_390899.1, 231 aa)
  (7R,8S)-7,8-diammoniononanoate + CO2 + ATP = (4R,5S)-dethiobiotin + ADP + phosphate + 3 H(+)
- BioB, Biotin synthase (COG0502; EC 2.8.1.6): BSU_30200 (NP_390898.1, 335 aa)
  (4R,5S)-dethiobiotin + (sulfur carrier)-SH + 2 reduced [2Fe-2S]-[ferredoxin] + 2 S-adenosyl-L-methionine = (sulfur carrier)-H + biotin + 2 5'-deoxyadenosine + 2 L-methionine + 2 oxidized [2Fe-2S]-[ferredoxin]
- BirA2, Biotin-protein ligase (COG0340; EC 6.3.4.15): BSU_22440 (NP_390125.1, 325 aa)
  biotin + L-lysyl-[protein] + ATP = N(6)-biotinyl-L-lysyl-[protein] + AMP + diphosphate + H(+)
